Organism: Halothermothrix orenii H 168. Proteins placed by automatic annotation (unreviewed entries).

Sub-pathway: formate from pyruvate
Step 1 of 1: formate C-acetyltransferase (EC 2.3.1.54). Genes: Hore_23170 (B8D1B0)
  formate + acetyl-CoA = pyruvate + CoA [RHEA:11844]

Pathway: pyruvate fermentation (fermentation) in Halothermothrix orenii H 168.
